XMP biosynthesis via de novo pathway in Sphingopyxis fribergensis

Class: Purine metabolism. Proteins placed by automatic annotation (unreviewed entries).

Sub-pathway: XMP from IMP
Step 1 of 1: IMP dehydrogenase (EC 1.1.1.205). Genes: guaB (SKP52_12675, A0A0A7PH30)
  IMP + NAD(+) + H2O = XMP + NADH + H(+) [RHEA:11708]
